Phytohormone action > auxin > transport
Ceratophyllum demersum, MapMan bin assignment (PLAZA 5.0)

Identifier: 11.2.4
Parent bin: Phytohormone action > auxin
Child terms with annotated genes: Phytohormone action > auxin > transport > polar auxin transport (14); Phytohormone action > auxin > transport > auxin efflux transporter (PILS) (5)

Phytohormone action > auxin > transport > polar auxin transport (14):
- CDE10G1058
- CDE06G1978
- CDE08G0314
- CDE11G0515
- CDE05G2800
- CDE01G0480
- CDE05G3482
- CDE05G2395
- CDE05G3270
- CDE05G2891
- CDE08G1012
- CDE10G0331
- CDE08G1670
- CDE01G0304

Phytohormone action > auxin > transport > auxin efflux transporter (PILS) (5):
CDE07G2063, CDE06G2799, CDE07G1030, CDE05G0858, CDE06G0403
